Organism: Marchantia polymorpha
Source: MapMan bin assignment (MapMan store resource 538)

Heavy chain (10):
mapoly0004s0117, mapoly0015s0073, mapoly0022s0169, mapoly0032s0050, mapoly0035s0021, mapoly0043s0089, mapoly0064s0039, mapoly0070s0015, mapoly0083s0015, mapoly0108s0011

Intermediate chain (1):
mapoly0055s0096

Light chain (1):
mapoly0084s0084

MapMan bin: Cytoskeleton organisation > microtubular network > Dynein microtubule-based motor protein complex
Identifier: 20.1.4
Parent bin: Cytoskeleton organisation > microtubular network
Child terms with annotated genes: Cytoskeleton organisation > microtubular network > Dynein microtubule-based motor protein complex > heavy chain (10); Cytoskeleton organisation > microtubular network > Dynein microtubule-based motor protein complex > intermediate chain (1); Cytoskeleton organisation > microtubular network > Dynein microtubule-based motor protein complex > light chain (1)
